L-serine biosynthesis in Shewanella canadensis

Class: Amino-acid biosynthesis. Proteins placed by automatic annotation (unreviewed entries).

Sub-pathway: L-serine from 3-phospho-D-glycerate
Step 1 of 3: phosphoglycerate dehydrogenase (EC 1.1.1.95); 2-oxoglutarate reductase (EC 1.1.1.399). Genes: EKG38_05870 (A0A431WXU0)
  (2R)-3-phosphoglycerate + NAD(+) = 3-phosphooxypyruvate + NADH + H(+) [RHEA:12641]
  (R)-2-hydroxyglutarate + NAD(+) = 2-oxoglutarate + NADH + H(+) [RHEA:49612]
Step 2 of 3: phosphoserine transaminase (EC 2.6.1.52). Genes: serC (EKG38_11650, A0A3S0L0Z7)
  O-phospho-L-serine + 2-oxoglutarate = 3-phosphooxypyruvate + L-glutamate [RHEA:14329]
  4-(phosphooxy)-L-threonine + 2-oxoglutarate = (R)-3-hydroxy-2-oxo-4-phosphooxybutanoate + L-glutamate [RHEA:16573]
Step 3 of 3: phosphoserine phosphatase (EC 3.1.3.3). Genes: serB (EKG38_18340, A0A431WPR0)
  O-phospho-L-serine + H2O = L-serine + phosphate [RHEA:21208]
  O-phospho-D-serine + H2O = D-serine + phosphate [RHEA:24873]
